Pathway: Bisphenol degradation - Gordonia insulae
KEGG pathway gom00363
Organism: Gordonia insulae (Prokaryotes > Bacteria > Actinomycetota > Gordonia)
Genes are placed on KEGG's reference pathway by orthology. The organism may not use every step.
Class: Metabolism > Xenobiotics biodegradation and metabolism

[Reactions]
* 4'-Hydroxyacetophenone => 4-Hydroxyphenyl acetate. 4'-Hydroxyacetophenone + NADPH + H+ + Oxygen <=> 4-Hydroxyphenyl acetate + NADP+ + H2O (R06892, EC 1.14.13.84). Catalysed by 4-hydroxyacetophenone monooxygenase: hapE_1 (D7316_04266), hapE_2 (D7316_04655).
* 4-Hydroxyphenacyl alcohol => 4-Hydroxybenzoate. 4-Hydroxyphenacyl alcohol + Oxygen <=> 4-Hydroxybenzoate + Formate (R01305, EC 1.13.11.41). Catalysed by 2,4'-dihydroxyacetophenone dioxygenase: D7316_02842.
